# Alanine, aspartate and glutamate metabolism - Citrifermentans bremense
KEGG pathway gbn00250
Organism: Citrifermentans bremense (Prokaryotes > Bacteria > Thermodesulfobacteriota > Citrifermentans)
Genes are placed on KEGG's reference pathway by orthology. The organism may not use every step.
Class: Metabolism > Amino acid metabolism

Reactions:
- Succinate semialdehyde => Succinate. Succinate semialdehyde + NAD+ + H2O <=> Succinate + NADH + H+ (R00713, EC 1.2.1.16). Catalysed by succinate-semialdehyde dehydrogenase / glutarate-semialdehyde dehydrogenase: davD (GEOBRER4_28340).
- Succinate semialdehyde => Succinate. Succinate semialdehyde + NADP+ + H2O <=> Succinate + NADPH + H+ (R00714, EC 1.2.1.16, 1.2.1.79). Catalysed by succinate-semialdehyde dehydrogenase / glutarate-semialdehyde dehydrogenase: davD.
- L-Glutamate <=> Ammonia + 2-Oxoglutarate. L-Glutamate + NADP+ + H2O <=> 2-Oxoglutarate + Ammonia + NADPH + H+ (R00248, EC 1.4.1.13, 1.4.1.4). Catalysed by glutamate dehydrogenase (NADP+): gdhA (GEOBRER4_01790); glutamate synthase (NADPH) small chain: nfnA (GEOBRER4_00200), gltD (GEOBRER4_13590).
- L-Glutamine + 2-Oxoglutarate => L-Glutamate. 2 L-Glutamate + NADP+ <=> L-Glutamine + 2-Oxoglutarate + NADPH + H+ (R00114, EC 1.4.1.13). Catalysed by glutamate synthase (NADPH) small chain: nfnA, gltD.
- L-Glutamate => L-Glutamine. ATP + L-Glutamate + Ammonia <=> ADP + Orthophosphate + L-Glutamine (R00253, EC 6.3.1.2). Catalysed by glutamine synthetase: GEOBRER4_11240, glnA (GEOBRER4_11260).
- L-Glutamine => Ammonia + L-Glutamate. L-Glutamine + H2O <=> L-Glutamate + Ammonia (R00256, EC 3.5.1.2, 6.3.5.5). Catalysed by carbamoyl-phosphate synthase large subunit: carB (GEOBRER4_23300); carbamoyl-phosphate synthase small subunit: carA (GEOBRER4_23320); phosphoribosylformylglycinamidine synthase subunit PurQ / glutaminase: purQ (GEOBRER4_21840).
- L-Glutamine => Carbamoyl phosphate. 2 ATP + L-Glutamine + HCO3- + H2O <=> 2 ADP + Orthophosphate + L-Glutamate + Carbamoyl phosphate (R00575, EC 6.3.5.5). Catalysed by carbamoyl-phosphate synthase large subunit: carB; carbamoyl-phosphate synthase small subunit: carA.
- L-Glutamine => D-Glucosamine 6-phosphate. L-Glutamine + D-Fructose 6-phosphate <=> L-Glutamate + D-Glucosamine 6-phosphate (R00768, EC 2.6.1.16). Catalysed by glutamine---fructose-6-phosphate transaminase (isomerizing): glmS (GEOBRER4_00880).
- L-Glutamine => 5-Phosphoribosylamine. 5-Phosphoribosylamine + Diphosphate + L-Glutamate <=> L-Glutamine + 5-Phospho-alpha-D-ribose 1-diphosphate + H2O (R01072, EC 2.4.2.14). Catalysed by amidophosphoribosyltransferase: purF (GEOBRER4_21830).
- (S)-1-Pyrroline-5-carboxylate <=> L-Glutamate. (S)-1-Pyrroline-5-carboxylate + NAD+ + 2 H2O <=> L-Glutamate + NADH + H+ (R00707, EC 1.2.1.88). Catalysed by RHH-type transcriptional regulator, proline utilization regulon repressor / proline dehydrogenase / delta 1-pyrroline-5-carboxylate dehydrogenase: putA (GEOBRER4_22590).
- (S)-1-Pyrroline-5-carboxylate <=> L-Glutamate. (S)-1-Pyrroline-5-carboxylate + NADP+ + 2 H2O <=> L-Glutamate + NADPH + H+ (R00708, EC 1.2.1.88). Catalysed by RHH-type transcriptional regulator, proline utilization regulon repressor / proline dehydrogenase / delta 1-pyrroline-5-carboxylate dehydrogenase: putA.
- Pyruvate => L-Alanine. L-Alanine + NAD+ + H2O <=> Pyruvate + Ammonia + NADH + H+ (R00396, EC 1.4.1.1). Catalysed by alanine dehydrogenase: ald (GEOBRER4_29380).
- L-Aspartate => Oxaloacetate. L-Aspartate + H2O + Oxygen <=> Oxaloacetate + Ammonia + Hydrogen peroxide (R00357, EC 1.4.3.16). Catalysed by L-aspartate oxidase: nadB (GEOBRER4_23580).
- L-Aspartate => Fumarate. L-Aspartate <=> Fumarate + Ammonia (R00490, EC 4.3.1.1). Catalysed by aspartate ammonia-lyase: aspA (GEOBRER4_14270).
- L-Aspartate <=> L-Asparagine. ATP + L-Aspartate + L-Glutamine + H2O <=> AMP + Diphosphate + L-Asparagine + L-Glutamate (R00578, EC 6.3.5.4). Catalysed by asparagine synthase (glutamine-hydrolysing): GEOBRER4_24010.
- L-Aspartate => N6-(1,2-Dicarboxyethyl)-AMP. GTP + IMP + L-Aspartate <=> GDP + Orthophosphate + N6-(1,2-Dicarboxyethyl)-AMP (R01135, EC 6.3.4.4). Catalysed by adenylosuccinate synthase: purA (GEOBRER4_05580).
- N6-(1,2-Dicarboxyethyl)-AMP => Fumarate. N6-(1,2-Dicarboxyethyl)-AMP <=> Fumarate + AMP (R01083, EC 4.3.2.2). Catalysed by adenylosuccinate lyase: purB (GEOBRER4_21870).
- L-Aspartate => N-Carbamoyl-L-aspartate. Carbamoyl phosphate + L-Aspartate <=> Orthophosphate + N-Carbamoyl-L-aspartate (R01397, EC 2.1.3.2). Catalysed by aspartate carbamoyltransferase catalytic subunit: pyrB (GEOBRER4_23340).
- L-Aspartate => N-(L-Arginino)succinate. ATP + L-Citrulline + L-Aspartate <=> AMP + Diphosphate + N-(L-Arginino)succinate (R01954, EC 6.3.4.5). Catalysed by argininosuccinate synthase: argG (GEOBRER4_35410).
- N-(L-Arginino)succinate => Fumarate. N-(L-Arginino)succinate <=> Fumarate + L-Arginine (R01086, EC 4.3.2.1). Catalysed by argininosuccinate lyase: argH (GEOBRER4_35440).
